Carbohydrate-active enzymes of one genome, by CAZy family (locus or protein name [GenBank protein]).
Glycoside Hydrolases (GH) in 17 proteins; GlycosylTransferases (GT) in 23 proteins; Polysaccharide Lyases (PL) in 2 proteins; Carbohydrate Esterases (CE) in 2 proteins; Carbohydrate-Binding Modules (CBM) in 5 proteins

GH1 (2): C9J77_05310 (LacG) [AVS00409.1]; C9J77_01160 [AVR99651.1]
GH13 (2): C9J77_14790 (TreC) [AVS02103.1]; C9J77_09135 [AVS01065.1]
GH23 (1): C9J77_12095 [AVS01617.1]
GH32 (1): C9J77_06245 [AVS00570.1]
GH73 (6): C9J77_12475 [AVS01688.1]; C9J77_07695 [AVS00799.1]; C9J77_15000 [AVS02258.1]; C9J77_11615 [AVS01528.1]; C9J77_04705 [AVS02168.1]; C9J77_02880 [AVR99962.1]
GH170 (1): C9J77_01540 [AVS02138.1]
GHnc (4): C9J77_06610 [AVS00635.1]; C9J77_05920 [AVS00513.1]; C9J77_00595 [AVR99545.1]; C9J77_03300 [AVS00042.1]
GT2 (5): C9J77_02760 (PgaC) [AVR99939.1]; C9J77_13435 [AVS01870.1]; C9J77_13760 [AVS01933.1]; C9J77_03325 [AVS00046.1]; C9J77_01210 [AVR99660.1]
GT4 (9): C9J77_01700 [AVR99749.1]; C9J77_09395 (BshA) [AVS01115.1]; C9J77_11715 (fragment) [AVS01546.1]; C9J77_14185 [AVS02009.1]; C9J77_02860 (GtfA) [AVR99958.1]; C9J77_01855 [AVR99780.1]; C9J77_14180 [AVS02008.1]; C9J77_05220 [AVS00391.1]; C9J77_01715 [AVR99752.1]
GT8 (1): C9J77_02865 (GtfB) [AVR99959.1]
GT26 (1): C9J77_13780 [AVS01937.1]
GT28 (2): C9J77_11820 [AVS01563.1]; C9J77_09595 [AVS01154.1]
GT51 (3): C9J77_09435 [AVS01123.1]; C9J77_07935 [AVS00844.1]; C9J77_07040 [AVS00719.1]
GT119 (2): C9J77_11290 [AVS01465.1]; C9J77_05985 [AVS00525.1]
PL8 (2): C9J77_05235 [AVS00394.1]; C9J77_07520 [AVS00769.1]
CE4 (1): C9J77_02750 (IcaB) [AVR99937.1]
CE9 (1): C9J77_13450 (NagA) [AVS01873.1]
CBM50 (3): C9J77_09265 [AVS01091.1]; C9J77_01960 (SpA) [AVR99801.1]; C9J77_13145 [AVS01813.1]
CBM50+CBM50 (1): C9J77_13630 [AVS01908.1]
CBM50+CBM50+CBM50 (1): C9J77_14845 [AVS02113.1]

The entry described above is Staphylococcus aureus CFSAN064038.